A KEGG organism pathway
Organism: Corynebacterium glutamicum ATCC 13032 (Bielefeld) (Prokaryotes > Bacteria > Actinomycetota > Corynebacterium)
Projected from a reference pathway through KEGG orthologs, so not all of it need apply to this organism.

[Reactions]
  2-Oxo-3-hydroxy-4-phosphobutanoate <=> O-Phospho-4-hydroxy-L-threonine. O-Phospho-4-hydroxy-L-threonine + 2-Oxoglutarate <=> 2-Oxo-3-hydroxy-4-phosphobutanoate + L-Glutamate (R05085, EC 2.6.1.52). Catalysed by phosphoserine aminotransferase: serC (cg0948).
  D-Ribose 5-phosphate + D-Glyceraldehyde 3-phosphate + L-Glutamine => Pyridoxal phosphate. D-Ribose 5-phosphate + D-Glyceraldehyde 3-phosphate + L-Glutamine <=> Pyridoxal phosphate + L-Glutamate + 3 H2O + Orthophosphate (R10089, EC 4.3.3.6). Catalysed by pyridoxal 5'-phosphate synthase pdxS subunit: cg0898; pyridoxal 5'-phosphate synthase pdxT subunit: cg0899.
  O-Phospho-4-hydroxy-L-threonine => 4-Hydroxy-L-threonine. O-Phospho-4-hydroxy-L-threonine + H2O <=> 4-Hydroxy-L-threonine + Orthophosphate (R05086, EC 4.2.3.1). Catalysed by threonine synthase: thrC (cg2437).
  Pyridoxal => Pyridoxal phosphate. ATP + Pyridoxal <=> ADP + Pyridoxal phosphate (R00174, EC 2.7.1.35). Catalysed by pyridoxine kinase: pdxK (cg1041), thiD2 (cg3409), 'thiD2 (cg3400).
  Pyridoxine => Pyridoxine phosphate. ATP + Pyridoxine <=> ADP + Pyridoxine phosphate (R01909, EC 2.7.1.35). Catalysed by pyridoxine kinase: pdxK, thiD2, 'thiD2.
  Pyridoxamine => Pyridoxamine phosphate. ATP + Pyridoxamine <=> ADP + Pyridoxamine phosphate (R02493, EC 2.7.1.35). Catalysed by pyridoxine kinase: pdxK, thiD2, 'thiD2.

Name of this pathway: Vitamin B6 metabolism - Corynebacterium glutamicum ATCC 13032 (Bielefeld)
KEGG pathway cgb00750
Class: Metabolism > Metabolism of cofactors and vitamins

[Modules complete in this genome]
  Pyridoxal phosphate biosynthesis, R5P + glyceraldehyde-3P + glutamine => pyridoxal-P (M00916)
